Complement factor B-b (Complement factor B, CFB, UniProt Q2KIU6)

Organism: Bos taurus
EC: 3.4.21.47

Function:
Factor B which is part of the alternate pathway of the complement system is cleaved by factor D into 2 fragments: Ba and Bb. Bb, a serine protease, then combines with complement factor 3b to generate the C3 or C5 convertase.

Regulation:
[Complement factor B:Complement C3b] activates (+) [Complement factor B-b:Complement C3b]
Complement factor D activates (+) [Complement factor B-b:Complement C3b]
[Complement factor B-b:Complement C3b] activates (+) Complement factor B-a
[Complement factor B-b:Complement C3b] activates (+) [Complement factor B-b:Complement C3b:Properdin]
Properdin activates (+) [Complement factor B-b:Complement C3b:Properdin]
[Complement factor B-b:Complement C3b:Properdin] activates (+) [Properdin:Complement factor B-b:Complement C3b:Complement C5]
[Properdin:Complement factor B-b:Complement C3b:Complement C5] activates (+) Complement C5a
[Properdin:Complement factor B-b:Complement C3b:Complement C5] activates (+) [Properdin:Complement C5b:Complement factor B-b:Complement C3b:Complement component C6]
Complement component C6 activates (+) [Properdin:Complement C5b:Complement factor B-b:Complement C3b:Complement component C6]
[Properdin:Complement C5b:Complement factor B-b:Complement C3b:Complement component C6] activates (+) [Complement C5b:Complement component C6:Complement component C7]